Other glycan degradation - Thermococcus radiotolerans
KEGG pathway trl00511
Organism: Thermococcus radiotolerans (Prokaryotes > Archaea > Methanobacteriota > Thermococcus)
The steps and any description are KEGG's general ones. This genome's genes are matched to them by orthology.
Class: Metabolism > Glycan biosynthesis and metabolism

## Genes
  A3L10_08890: beta-galactosidase [K01190; EC 3.2.1.23]
